Organism: Aquimarina amphilecti. Proteins placed by automatic annotation (unreviewed entries).

Sub-pathway: L-valine from pyruvate
Step 1 of 4: acetolactate synthase (EC 2.2.1.6). Genes: SAMN04487910_4498 (A0A1H7WPE8), SAMN04487910_4497 (A0A1H7WPM9)
  2 pyruvate + H(+) = (2S)-2-acetolactate + CO2 [RHEA:25249]
Step 2 of 4: ketol-acid reductoisomerase (NADP(+)) (EC 1.1.1.86); ketol-acid reductoisomerase [NAD(P)(+)] (EC 1.1.1.383). Genes: ilvC (SAMN04487910_4499, A0A1H7WP85)
  (2R)-2,3-dihydroxy-3-methylbutanoate + NADP(+) = (2S)-2-acetolactate + NADPH + H(+) [RHEA:22068]
  (2R,3R)-2,3-dihydroxy-3-methylpentanoate + NADP(+) = (S)-2-ethyl-2-hydroxy-3-oxobutanoate + NADPH + H(+) [RHEA:13493]
Step 3 of 4: dihydroxy-acid dehydratase (EC 4.2.1.9). Genes: ilvD (SAMN04487910_4496, A0A1H7WPL2)
  (2R,3R)-2,3-dihydroxy-3-methylpentanoate = (S)-3-methyl-2-oxopentanoate + H2O [RHEA:27694]
  (2R)-2,3-dihydroxy-3-methylbutanoate = 3-methyl-2-oxobutanoate + H2O [RHEA:24809]
Step 4 of 4: branched-chain-amino-acid transaminase (EC 2.6.1.42). Genes: SAMN04487910_3070 (A0A1H7SB68)
  L-leucine + 2-oxoglutarate = 4-methyl-2-oxopentanoate + L-glutamate [RHEA:18321]
  L-isoleucine + 2-oxoglutarate = (S)-3-methyl-2-oxopentanoate + L-glutamate [RHEA:24801]
  L-valine + 2-oxoglutarate = 3-methyl-2-oxobutanoate + L-glutamate [RHEA:24813]
Step 4 of 4: branched-chain-amino-acid transaminase (EC 2.6.1.42). Genes: SAMN04487910_3288 (A0A1H7T5V4)
  L-valine + 2-oxoglutarate = 3-methyl-2-oxobutanoate + L-glutamate [RHEA:24813]
  L-isoleucine + 2-oxoglutarate = (S)-3-methyl-2-oxopentanoate + L-glutamate [RHEA:24801]
  L-leucine + 2-oxoglutarate = 4-methyl-2-oxopentanoate + L-glutamate [RHEA:18321]

Pathway: L-valine biosynthesis (amino-acid biosynthesis) in Aquimarina amphilecti.
